A KEGG organism pathway
Organism: Thioalkalivibrio sulfidiphilus (Prokaryotes > Bacteria > other Gammaproteobacteria > Thioalkalivibrio)
The steps and any description are KEGG's general ones. This genome's genes are matched to them by orthology.

Reaction sequence 1:
(1) Acetyl-CoA + Oxaloacetate <=> Citrate. Citrate + CoA <=> Acetyl-CoA + H2O + Oxaloacetate (R00351, EC 2.3.3.1, 2.3.3.5). Catalysed by citrate synthase: Tgr7_1301; 2-methylcitrate synthase: Tgr7_1508.
(2) Citrate <=> Isocitrate. Citrate <=> cis-Aconitate + H2O (R01325, EC 4.2.1.3). Catalysed by aconitate hydratase A / 2-methylisocitrate dehydratase: Tgr7_1844. Then: Isocitrate <=> cis-Aconitate + H2O (R01900, EC 4.2.1.3). Catalysed by aconitate hydratase A / 2-methylisocitrate dehydratase: Tgr7_1844. Alternatively: Citrate <=> Isocitrate (R01324, EC 4.2.1.3). Catalysed by aconitate hydratase A / 2-methylisocitrate dehydratase: Tgr7_1844.
(3) Isocitrate => 2-Oxoglutarate. Isocitrate + NADP+ <=> Oxalosuccinate + NADPH + H+ (R01899, EC 1.1.1.42). Catalysed by isocitrate dehydrogenase: Tgr7_1840. Then: Oxalosuccinate <=> 2-Oxoglutarate + CO2 (R00268, EC 1.1.1.42). Catalysed by isocitrate dehydrogenase: Tgr7_1840. Alternatively: Isocitrate + NADP+ <=> 2-Oxoglutarate + CO2 + NADPH + H+ (R00267, EC 1.1.1.42). Catalysed by isocitrate dehydrogenase: Tgr7_1840.
(4) 2-Oxoglutarate + Enzyme N6-(lipoyl)lysine => [Dihydrolipoyllysine-residue succinyltransferase] S-succinyldihydrolipoyllysine. 2-Oxoglutarate + Thiamin diphosphate <=> 3-Carboxy-1-hydroxypropyl-ThPP + CO2 (R00621, EC 1.2.4.2). Catalysed by 2-oxoglutarate dehydrogenase E1 component: Tgr7_0079. Then: 3-Carboxy-1-hydroxypropyl-ThPP + Enzyme N6-(lipoyl)lysine <=> [Dihydrolipoyllysine-residue succinyltransferase] S-succinyldihydrolipoyllysine + Thiamin diphosphate (R03316, EC 1.2.4.2). Catalysed by 2-oxoglutarate dehydrogenase E1 component: Tgr7_0079. Alternatively: 2-Oxoglutarate + Enzyme N6-(lipoyl)lysine <=> [Dihydrolipoyllysine-residue succinyltransferase] S-succinyldihydrolipoyllysine + CO2 (R01700, EC 1.2.4.2). Catalysed by 2-oxoglutarate dehydrogenase E1 component: Tgr7_0079.
(5) [Dihydrolipoyllysine-residue succinyltransferase] S-succinyldihydrolipoyllysine <=> Succinyl-CoA + Enzyme N6-(dihydrolipoyl)lysine. Succinyl-CoA + Enzyme N6-(dihydrolipoyl)lysine <=> CoA + [Dihydrolipoyllysine-residue succinyltransferase] S-succinyldihydrolipoyllysine (R02570, EC 2.3.1.61). Catalysed by 2-oxoglutarate dehydrogenase E2 component (dihydrolipoamide succinyltransferase): Tgr7_0078.
(6) Enzyme N6-(dihydrolipoyl)lysine <=> Enzyme N6-(lipoyl)lysine. Enzyme N6-(dihydrolipoyl)lysine + NAD+ <=> Enzyme N6-(lipoyl)lysine + NADH + H+ (R07618, EC 1.8.1.4). Catalysed by dihydrolipoyl dehydrogenase: Tgr7_0145, Tgr7_2256, Tgr7_2454.
(7) Succinyl-CoA <=> Succinate. ATP + Succinate + CoA <=> ADP + Orthophosphate + Succinyl-CoA (R00405, EC 6.2.1.5). Catalysed by succinyl-CoA synthetase alpha subunit: Tgr7_0810; succinyl-CoA synthetase beta subunit: Tgr7_0808.
(8) Succinate <=> Fumarate. Quinone + Succinate <=> Hydroquinone + Fumarate (R02164, EC 1.3.5.1). Catalysed by succinate dehydrogenase flavoprotein subunit: Tgr7_1467; succinate dehydrogenase iron-sulfur subunit: Tgr7_1481; succinate dehydrogenase cytochrome b subunit: Tgr7_1465; succinate dehydrogenase membrane anchor subunit: Tgr7_1466.
(9) Fumarate <=> (S)-Malate. (S)-Malate <=> Fumarate + H2O (R01082, EC 4.2.1.2). Catalysed by fumarate hydratase, class II: Tgr7_1848.
(10) (S)-Malate <=> Oxaloacetate. (S)-Malate + NAD+ <=> Oxaloacetate + NADH + H+ (R00342, EC 1.1.1.37). Catalysed by malate dehydrogenase: Tgr7_2971.

Reaction sequence 2:
(1) Pyruvate + Thiamin diphosphate => 2-(alpha-Hydroxyethyl)thiamine diphosphate. Pyruvate + Thiamin diphosphate <=> 2-(alpha-Hydroxyethyl)thiamine diphosphate + CO2 (R00014, EC 1.2.4.1). Catalysed by pyruvate dehydrogenase E1 component: Tgr7_2456.
(2) 2-(alpha-Hydroxyethyl)thiamine diphosphate + Enzyme N6-(lipoyl)lysine <=> [Dihydrolipoyllysine-residue acetyltransferase] S-acetyldihydrolipoyllysine + Thiamin diphosphate (R03270, EC 1.2.4.1). Catalysed by pyruvate dehydrogenase E1 component: Tgr7_2456.
(3) [Dihydrolipoyllysine-residue acetyltransferase] S-acetyldihydrolipoyllysine <=> Acetyl-CoA + Enzyme N6-(dihydrolipoyl)lysine. Acetyl-CoA + Enzyme N6-(dihydrolipoyl)lysine <=> CoA + [Dihydrolipoyllysine-residue acetyltransferase] S-acetyldihydrolipoyllysine (R02569, EC 2.3.1.12). Catalysed by pyruvate dehydrogenase E2 component (dihydrolipoyllysine-residue acetyltransferase): Tgr7_2455.
  Alternative to steps 1-3: Pyruvate => Acetyl-CoA. Pyruvate + CoA + NAD+ <=> Acetyl-CoA + CO2 + NADH + H+ (R00209, EC 1.2.1.104). Catalysed by pyruvate dehydrogenase E1 component: Tgr7_2456; dihydrolipoyl dehydrogenase: Tgr7_0145, Tgr7_2256, Tgr7_2454; pyruvate dehydrogenase E2 component (dihydrolipoyllysine-residue acetyltransferase): Tgr7_2455.
(4) Enzyme N6-(dihydrolipoyl)lysine <=> Enzyme N6-(lipoyl)lysine. Reaction R07618 (Tgr7_0145, Tgr7_2256, Tgr7_2454), as in step 6 of reaction sequence 1.

Further reactions:
  Pyruvate => Oxaloacetate. ATP + Pyruvate + HCO3- <=> ADP + Orthophosphate + Oxaloacetate (R00344, EC 6.4.1.1). Catalysed by pyruvate carboxylase subunit A: Tgr7_1915; pyruvate carboxylase subunit B: Tgr7_1916.

Name of this pathway: Citrate cycle (TCA cycle) - Thioalkalivibrio sulfidiphilus
KEGG pathway tgr00020
Class: Metabolism > Carbohydrate metabolism

The citrate cycle (TCA cycle, Krebs cycle) is an important aerobic pathway for the final steps of the oxidation of carbohydrates and fatty acids. The cycle starts with acetyl-CoA, the activated form of acetate, derived from glycolysis and pyruvate oxidation for carbohydrates and from beta oxidation of fatty acids. The two-carbon acetyl group in acetyl-CoA is transferred to the four-carbon compound of oxaloacetate to form the six-carbon compound of citrate. In a series of reactions two carbons in citrate are oxidized to CO2 and the reaction pathway supplies NADH for use in the oxidative phosphorylation and other metabolic processes. The pathway also supplies important precursor metabolites including 2-oxoglutarate. At the end of the cycle the remaining four-carbon part is transformed back to oxaloacetate. According to the genome sequence data, many organisms seem to lack genes for the full cycle, but contain genes for specific segments.

Modules complete in this genome:
  Citrate cycle, first carbon oxidation, oxaloacetate => 2-oxoglutarate (M00010)
  Citrate cycle, second carbon oxidation, 2-oxoglutarate => oxaloacetate (M00011)
  Citrate cycle (TCA cycle, Krebs cycle) (M00009)
  Pyruvate oxidation, pyruvate => acetyl-CoA (M00307)
  Methylcitrate cycle (M00982)
